# Dca51309 targets

Organism: Dianthus caryophyllus
Source: PlantRegMap
Method: promoter scan with the factor's binding motif, no further support

Genes with the motif in their promoter (937):
Dca1011, Dca10280, Dca10330, Dca10590, Dca10592, Dca1075, Dca1081, Dca10952, Dca11016, Dca11018, Dca11033, Dca11043, Dca11093, Dca11200, Dca1127, Dca11306, Dca11405, Dca11406, Dca11460, Dca11488, Dca11609, Dca11702, Dca11812, Dca11935, Dca12125,
Dca12132, Dca12172, Dca1219, Dca12210, Dca12211, Dca12268, Dca12299, Dca12502, Dca1254, Dca12595, Dca12625, Dca12718, Dca12759, Dca1283, Dca12879, Dca12965, Dca13027, Dca13076, Dca13081, Dca13170, Dca13203, Dca13226, Dca1333, Dca13552, Dca13633,
Dca13729, Dca13924, Dca13997, Dca14011, Dca14124, Dca14127, Dca14182, Dca14209, Dca14219, Dca14397, Dca14423, Dca14570, Dca14598, Dca14608, Dca14617, Dca1464, Dca14647, Dca14695, Dca14741, Dca14763, Dca14789, Dca14846, Dca14889, Dca14935, Dca14995,
Dca15002, Dca1504, Dca15191, Dca15195, Dca15448, Dca1546, Dca1555, Dca1557, Dca15722, Dca15757, Dca15788, Dca15867, Dca15908, Dca16006, Dca16008, Dca16057, Dca16090, Dca16146, Dca16151, Dca16237, Dca16301, Dca16305, Dca16323, Dca16466, Dca16554,
Dca16666, Dca16792, Dca16808, Dca16863, Dca16887, Dca16902, Dca16912, Dca16932, Dca16951, Dca17008, Dca17041, Dca17062, Dca17118, Dca17154, Dca17265, Dca17317, Dca17379, Dca17453, Dca17475, Dca17572, Dca17573, Dca17604, Dca17666, Dca17691, Dca17720,
Dca17728, Dca17773, Dca17843, Dca17865, Dca17997, Dca18010, Dca18027, Dca18035, Dca18237, Dca18321, Dca18326, Dca18327, Dca1838, Dca18461, Dca1848, Dca18536, Dca18599, Dca18634, Dca18813, Dca18887, Dca18912, Dca19087, Dca1910, Dca19105, Dca19118,
Dca19123, Dca19220, Dca19280, Dca19285, Dca19314, Dca19322, Dca19325, Dca19407, Dca19426, Dca19428, Dca19433, Dca19466, Dca19479, Dca19538, Dca19547, Dca19555, Dca19588, Dca19662, Dca19709, Dca19745, Dca19753, Dca19769, Dca19796, Dca19882, Dca19977,
Dca20002, Dca20019, Dca20060, Dca20069, Dca20111, Dca20183, Dca20186, Dca20212, Dca20285, Dca20291, Dca20373, Dca20417, Dca20443, Dca20468, Dca20521, Dca20605, Dca20656, Dca20720, Dca20757, Dca20824, Dca20829, Dca2086, Dca20959, Dca21008, Dca21040,
Dca21088, Dca2111, Dca21173, Dca21219, Dca21346, Dca21616, Dca2174, Dca21784, Dca21887, Dca21917, Dca21918, Dca22125, Dca22298, Dca22532, Dca22537, Dca22552, Dca22563, Dca22571, Dca22572, Dca22642, Dca22657, Dca22677, Dca22759, Dca22904, Dca23037,
Dca23040, Dca23102, Dca23103, Dca23220, Dca23335, Dca23363, Dca23366, Dca23398, Dca23435, Dca23462, Dca23576, Dca23673, Dca23681, Dca23682, Dca23798, Dca23848, Dca23859, Dca2390, Dca23925, Dca23971, Dca23972, Dca24143, Dca24146, Dca24298, Dca24371,
Dca24573, Dca24619, Dca24836, Dca24838, Dca24923, Dca24925, Dca24941, Dca25003, Dca25178, Dca25263, Dca25357, Dca25437, Dca2546, Dca25536, Dca25736, Dca25839, Dca25886, Dca26015, Dca26268, Dca26630, Dca26734, Dca26753, Dca26755, Dca26928, Dca26952,
Dca26972, Dca27043, Dca27059, Dca27075, Dca27159, Dca27225, Dca2744, Dca27478, Dca27544, Dca27687, Dca27694, Dca2778, Dca27901, Dca27984, Dca27990, Dca27992, Dca28, Dca2806, Dca28073, Dca28102, Dca28116, Dca28205, Dca28230, Dca28471, Dca28703,
Dca28776, Dca28828, Dca2884, Dca28862, Dca28863, Dca28870, Dca28900, Dca28986, Dca29008, Dca29025, Dca29062, Dca29120, Dca29125, Dca29177, Dca29201, Dca29299, Dca29316, Dca29401, Dca29481, Dca29516, Dca29565, Dca29720, Dca29807, Dca29828, Dca29980,
Dca29992, Dca29996, Dca30006, Dca30084, Dca30111, Dca30118, Dca30258, Dca30358, Dca3037, Dca30425, Dca30615, Dca30626, Dca30737, Dca30799, Dca30808, Dca3082, Dca30836, Dca30857, Dca30915, Dca30917, Dca30924, Dca30941, Dca30959, Dca3100, Dca31029,
Dca31071, Dca31081, Dca31084, Dca31179, Dca31280, Dca31445, Dca31474, Dca31480, Dca31519, Dca31544, Dca31730, Dca31763, Dca31765, Dca31806, Dca32056, Dca32146, Dca32262, Dca32275, Dca32366, Dca32393, Dca32438, Dca32523, Dca32567, Dca32588, Dca32729,
Dca32830, Dca32869, Dca32893, Dca32906, Dca32916, Dca32917, Dca32964, Dca33104, Dca33167, Dca33196, Dca3323, Dca33261, Dca33579, Dca33617, Dca33704, Dca33717, Dca33821, Dca34050, Dca34068, Dca34077, Dca34105, Dca34180, Dca34181, Dca34234, Dca34290,
Dca34297, Dca3430, Dca34426, Dca34427, Dca34429, Dca34465, Dca34539, Dca34559, Dca34595, Dca34735, Dca34809, Dca34810, Dca34895, Dca34923, Dca34949, Dca35128, Dca35156, Dca35188, Dca35330, Dca35457, Dca35538, Dca3556, Dca35631, Dca35766, Dca35804,
Dca35873, Dca35973, Dca35989, Dca36012, Dca36114, Dca36119, Dca3619, Dca36198, Dca36438, Dca36557, Dca36569, Dca36620, Dca36881, Dca3689, Dca36958, Dca36980, Dca37034, Dca37091, Dca37126, Dca37266, Dca37309, Dca3734, Dca37348, Dca37476, Dca37505,
Dca3753, Dca37545, Dca37588, Dca37626, Dca37642, Dca37650, Dca37654, Dca3769, Dca37716, Dca3772, Dca37771, Dca37800, Dca3795, Dca37959, Dca38001, Dca38046, Dca38074, Dca38094, Dca3815, Dca38162, Dca38204, Dca38229, Dca38232, Dca38302, Dca38430,
Dca38450, Dca38544, Dca38692, Dca38789, Dca38953, Dca38966, Dca38976, Dca38980, Dca39059, Dca3910, Dca39249, Dca39348, Dca39366, Dca3937, Dca39556, Dca39609, Dca39655, Dca39719, Dca39782, Dca39841, Dca39978, Dca40176, Dca40225, Dca40249, Dca40289,
Dca40309, Dca40331, Dca40421, Dca40455, Dca40514, Dca40579, Dca40581, Dca40603, Dca40671, Dca40806, Dca40816, Dca40875, Dca4095, Dca40958, Dca40978, Dca41059, Dca41075, Dca41094, Dca41107, Dca41188, Dca41257, Dca41258, Dca4129, Dca41503, Dca41742,
Dca41879, Dca41957, Dca41965, Dca42026, Dca4212, Dca42165, Dca42173, Dca42218, Dca42282, Dca42287, Dca42390, Dca42418, Dca42470, Dca42492, Dca425, Dca42510, Dca42555, Dca42579, Dca426, Dca42714, Dca42945, Dca43010, Dca43173, Dca43209, Dca43210,
Dca4325, Dca4326, Dca43288, Dca43303, Dca43305, Dca43462, Dca43518, Dca4353, Dca4354, Dca43577, Dca43595, Dca43720, Dca4377, Dca43803, Dca43865, Dca44108, Dca4416, Dca44164, Dca44168, Dca44175, Dca44178, Dca44224, Dca44225, Dca44249, Dca44285,
Dca44302, Dca44342, Dca44345, Dca44360, Dca44364, Dca44562, Dca4467, Dca44726, Dca44843, Dca44901, Dca44929, Dca44947, Dca4507, Dca45115, Dca45187, Dca45202, Dca45215, Dca45223, Dca45290, Dca4533, Dca45332, Dca45334, Dca45340, Dca45434, Dca45702,
Dca45722, Dca4576, Dca45769, Dca45773, Dca45775, Dca45788, Dca4589, Dca45923, Dca45935, Dca46075, Dca46304, Dca46495, Dca46499, Dca46514, Dca46657, Dca46676, Dca46684, Dca46726, Dca46862, Dca46960, Dca46970, Dca47, Dca47006, Dca47007, Dca47058,
Dca4712, Dca47163, Dca47168, Dca47343, Dca47345, Dca47378, Dca47502, Dca47516, Dca47550, Dca47554, Dca47560, Dca47561, Dca47595, Dca47605, Dca47699, Dca47751, Dca47773, Dca47784, Dca47835, Dca47901, Dca47956, Dca48007, Dca48010, Dca48249, Dca48297,
Dca48477, Dca4853, Dca48591, Dca48624, Dca48711, Dca48725, Dca48771, Dca48785, Dca48877, Dca48935, Dca49077, Dca49231, Dca4925, Dca49253, Dca49289, Dca49290, Dca49310, Dca49376, Dca49454, Dca49479, Dca49586, Dca49590, Dca4962, Dca49732, Dca49813,
Dca50012, Dca50079, Dca50184, Dca50239, Dca50252, Dca50407, Dca50410, Dca50422, Dca50514, Dca50680, Dca50783, Dca50894, Dca50927, Dca50992, Dca51054, Dca51204, Dca51250, Dca51406, Dca51469, Dca51501, Dca51503, Dca51555, Dca51605, Dca51659, Dca51851,
Dca51897, Dca51943, Dca51977, Dca5198, Dca52015, Dca52034, Dca52035, Dca52067, Dca52071, Dca52115, Dca52248, Dca52315, Dca52382, Dca52426, Dca5243, Dca52449, Dca52571, Dca52603, Dca52626, Dca52687, Dca52801, Dca52804, Dca52811, Dca5282, Dca52851,
Dca52860, Dca52903, Dca52993, Dca5302, Dca53032, Dca53053, Dca531, Dca53248, Dca53361, Dca53459, Dca53623, Dca5370, Dca53863, Dca53899, Dca53960, Dca53963, Dca53990, Dca54018, Dca54139, Dca5423, Dca54254, Dca54343, Dca54344, Dca54424, Dca54515,
Dca54579, Dca54655, Dca54712, Dca5472, Dca54774, Dca54786, Dca54814, Dca54861, Dca54927, Dca54958, Dca5499, Dca55004, Dca55060, Dca55243, Dca55279, Dca55347, Dca5536, Dca55427, Dca55510, Dca55529, Dca55540, Dca55551, Dca55601, Dca55604, Dca55629,
Dca55632, Dca55633, Dca55667, Dca55724, Dca55728, Dca5575, Dca55763, Dca55765, Dca55766, Dca55778, Dca55877, Dca55907, Dca55914, Dca55919, Dca55923, Dca56056, Dca56080, Dca56114, Dca56135, Dca56230, Dca56248, Dca56330, Dca5640, Dca56484, Dca56508,
Dca56526, Dca56530, Dca56549, Dca5662, Dca56678, Dca56694, Dca56695, Dca56909, Dca56923, Dca56947, Dca56960, Dca57202, Dca57475, Dca57575, Dca57685, Dca57700, Dca57705, Dca57809, Dca5784, Dca57932, Dca57975, Dca58045, Dca58070, Dca58187, Dca58348,
Dca58375, Dca58441, Dca58459, Dca58504, Dca58506, Dca58509, Dca58572, Dca58645, Dca58646, Dca58944, Dca5902, Dca59074, Dca59092, Dca59132, Dca59291, Dca59336, Dca59530, Dca59613, Dca59864, Dca59958, Dca60136, Dca60253, Dca60270, Dca6028, Dca60313,
Dca60333, Dca60439, Dca60577, Dca60594, Dca60602, Dca60631, Dca60640, Dca60717, Dca60793, Dca60835, Dca60905, Dca61118, Dca61119, Dca61146, Dca61361, Dca61574, Dca61605, Dca6170, Dca6190, Dca61948, Dca62088, Dca62254, Dca62346, Dca62387, Dca62429,
Dca62543, Dca62549, Dca62553, Dca62598, Dca6271, Dca6378, Dca6390, Dca6471, Dca6505, Dca6530, Dca6643, Dca666, Dca6710, Dca6716, Dca6786, Dca6799, Dca6867, Dca6907, Dca70, Dca7206, Dca730, Dca7342, Dca7400, Dca7432, Dca7522,
Dca7551, Dca7587, Dca7666, Dca7683, Dca7695, Dca7720, Dca7942, Dca7943, Dca8094, Dca8111, Dca8152, Dca8218, Dca8224, Dca8244, Dca8248, Dca8273, Dca8293, Dca8334, Dca8537, Dca8545, Dca8642, Dca885, Dca8971, Dca9142, Dca9216,
Dca9332, Dca9341, Dca9414, Dca9421, Dca9469, Dca9524, Dca9548, Dca97, Dca9784, Dca981, Dca9922, Dca9926
